A KEGG organism pathway
Organism: Streptomyces castrisilvae (Prokaryotes > Bacteria > Actinomycetota > Streptomyces)
Genes are placed on KEGG's reference pathway by orthology. The organism may not use every step.
Only part of this genome's gene assignments is listed here.

## Interactions and regulation (reference wiring, genes placed by orthology)
- D-Glucose is linked to P8A18_03725 [crr] (relation type not given).
- P8A18_03725 [crr] is linked to D-Glucose 6-phosphate (relation type not given).
- Maltose/D-Glucose is linked to P8A18_03725 [crr] (relation type not given).
- P8A18_03725 [crr] is linked to Maltose 6'-phosphate/D-Glucose 6-phosphate (relation type not given).
- Sucrose is linked to P8A18_18920 [scrA] (relation type not given).
- P8A18_18920 [scrA] is linked to Sucrose 6-phosphate (relation type not given).
- Arbutin/Salicin/Cellobiose is linked to P8A18_03725 [crr] (relation type not given).
- P8A18_03725 [crr] is linked to Arbutin 6-phosphate/Salicin 6-phosphate/6-Phospho-beta-D-glucosyl-(1,4)-D-glucose (relation type not given).
- alpha,alpha-Trehalose is linked to P8A18_03725 [crr] (relation type not given).
- P8A18_03725 [crr] is linked to alpha,alpha'-Trehalose 6-phosphate (relation type not given).
- N-Acetylmuramate is linked to P8A18_03725 [crr] (relation type not given).
- P8A18_03725 [crr] is linked to N-Acetylmuramic acid 6-phosphate (relation type not given).

## Genes
- P8A18_03725: PTS glucose transporter subunit IIA [K02777; EC 2.7.1.-]
- P8A18_18920: PTS transporter subunit EIIC [K02810; EC 2.7.1.211]
- ptsP (P8A18_03730): phosphoenolpyruvate-protein phosphotransferase (PTS system enzyme I) [K08483; EC 2.7.3.9]

The pathway described above: Phosphotransferase system (PTS) - Streptomyces castrisilvae
KEGG pathway scat02060
Class: Environmental Information Processing > Membrane transport

The phosphoenolpyruvate (PEP)-dependent phosphotransferase system (PTS) is a major mechanism used by bacteria for uptake of carbohydrates, particularly hexoses, hexitols, and disaccharides, where the source of energy is from PEP. The PTS consists of two general components, enzyme I (EI) and histidine phosphocarrier protein (HPr), and of membrane-bound sugar specific permeases (enzymes II). Each enzyme II (EII) complex consists of one or two hydrophobic integral membrane domains (domains C and D) and two hydrophilic domains (domains A and B). EII complexes may exist as distinct proteins or as a single multidomain protein. The PTS catalyzes the uptake of carbohydrates and their conversion into their respective phosphoesters during transport. There are four successive phosphoryl transfers in the PTS. Initial autophosphorylation of EI, using PEP as a substrate, is followed by transfer of the phosphoryl group from EI to HPr. EIIA catalyzes the self-phosphoryl transfer from HPr after which the phosphoryl group is transferred to histidine or cysteine residues of EIIB. The sugar is transported through the membrane-bound EIIC and is phosphorylated by the appropriate sugar-specific EIIB.
